Organism: Populus trichocarpa
Source: PlantRegMap (part 2 of 2)
Method: promoter scan with the factor's binding motif, no further support

Genes with the motif in their promoter, continued:
Potri.001G031900, Potri.015G028000, Potri.008G012700, Potri.011G125200, Potri.001G404800, Potri.013G071500, Potri.007G094600, Potri.010G137400, Potri.014G029100, Potri.002G214300, Potri.005G247900, Potri.006G264800, Potri.T103700, Potri.002G176800, Potri.002G154600, Potri.010G090300, Potri.002G256600, Potri.008G139700, Potri.002G085100, Potri.002G260800, Potri.017G031100, Potri.003G159600, Potri.011G044800, Potri.009G168800, Potri.003G124800,
Potri.004G143700, Potri.003G099800, Potri.003G081900, Potri.008G090400, Potri.010G068100, Potri.019G057100, Potri.T118500, Potri.T170500, Potri.016G101000, Potri.001G067800, Potri.009G044200, Potri.014G000200, Potri.009G129600, Potri.017G122000, Potri.013G155200, Potri.003G000800, Potri.001G181600, Potri.010G075000, Potri.019G035900, Potri.002G184500, Potri.015G098300, Potri.006G275200, Potri.002G187500, Potri.010G249700, Potri.017G035800,
Potri.006G259800, Potri.016G132200, Potri.010G024100, Potri.001G174900, Potri.013G014900, Potri.010G000100, Potri.006G047200, Potri.012G101500, Potri.019G089900, Potri.006G146500, Potri.002G208800, Potri.001G407800, Potri.015G036800, Potri.005G096900, Potri.014G083900, Potri.007G076700, Potri.005G058400, Potri.012G135900, Potri.006G121100, Potri.T062100, Potri.005G003600, Potri.001G038600, Potri.002G042500, Potri.008G007000, Potri.002G189100,
Potri.002G178600, Potri.004G199300, Potri.006G215200, Potri.003G119700, Potri.014G129600, Potri.002G085400, Potri.017G099000, Potri.009G146300, Potri.006G026500, Potri.019G085700, Potri.010G211500, Potri.006G183400, Potri.005G067300, Potri.006G127900, Potri.018G115100, Potri.002G205800, Potri.001G340500, Potri.005G073700, Potri.006G035200, Potri.005G209900, Potri.003G059900, Potri.010G004400, Potri.011G169200, Potri.006G140000, Potri.001G335700,
Potri.010G104700, Potri.015G086300, Potri.T028700, Potri.001G105900, Potri.009G135300, Potri.006G086300, Potri.017G102000, Potri.010G191200, Potri.005G181700, Potri.006G006300, Potri.007G112300, Potri.T121300, Potri.005G099900, Potri.014G126100, Potri.009G103800, Potri.017G127700, Potri.007G095700, Potri.004G018800, Potri.002G208500, Potri.010G131900, Potri.002G119400, Potri.008G198600, Potri.004G125000, Potri.003G152400, Potri.005G097600,
Potri.005G210000, Potri.007G129500, Potri.001G333500, Potri.008G214100, Potri.010G246200, Potri.010G163100, Potri.017G000300, Potri.012G014800, Potri.T024700, Potri.001G119500, Potri.002G072200, Potri.003G100200, Potri.005G114000, Potri.005G031700, Potri.013G029800, Potri.008G150200, Potri.002G134000, Potri.001G182100, Potri.003G055900, Potri.T014200, Potri.010G062900, Potri.014G086900, Potri.001G042900, Potri.015G115700, Potri.009G122500,
Potri.010G105200, Potri.002G074800, Potri.015G145400, Potri.T156600, Potri.006G083400, Potri.006G224200, Potri.002G054100, Potri.010G020600, Potri.019G055600, Potri.006G254800, Potri.016G102300, Potri.012G079900, Potri.018G122300, Potri.011G140200, Potri.002G060500, Potri.010G221800, Potri.001G196200, Potri.011G057500, Potri.011G037000, Potri.015G031000, Potri.010G170200, Potri.014G177500, Potri.012G047400, Potri.018G125900, Potri.001G269400,
Potri.014G182900, Potri.013G011200, Potri.014G193900, Potri.006G210500, Potri.014G071000, Potri.001G045500, Potri.T007700, Potri.T180800, Potri.004G134100, Potri.001G173500, Potri.002G180300, Potri.001G381900, Potri.001G089500, Potri.005G124400, Potri.010G243600, Potri.011G011100, Potri.003G147900, Potri.017G110400, Potri.004G165900, Potri.006G205500, Potri.004G053600, Potri.001G406100, Potri.006G091700, Potri.005G148400, Potri.003G103200,
Potri.005G160400, Potri.003G190800, Potri.003G024000, Potri.001G121900, Potri.006G224000, Potri.011G052100, Potri.003G094100, Potri.010G196600, Potri.005G036900, Potri.016G078000, Potri.011G112800, Potri.010G114000, Potri.001G165800, Potri.014G072900, Potri.002G117800, Potri.T066200, Potri.001G261000, Potri.003G096700, Potri.016G144100, Potri.002G228900, Potri.004G057800, Potri.002G062700, Potri.011G067300, Potri.001G472600, Potri.003G164200,
Potri.005G249700, Potri.008G096700, Potri.001G304100, Potri.003G141100, Potri.015G125400, Potri.008G134900, Potri.011G087200, Potri.010G113300, Potri.T078900, Potri.005G070800, Potri.008G116400, Potri.008G069200, Potri.015G040700, Potri.004G208900, Potri.007G077500, Potri.001G418600, Potri.017G070200, Potri.006G039200, Potri.002G051900, Potri.002G134200, Potri.012G048600, Potri.003G131900, Potri.019G033900, Potri.001G455800, Potri.005G119200,
Potri.001G324800, Potri.001G029700, Potri.016G135700, Potri.006G109000, Potri.002G201600, Potri.001G378500, Potri.010G033700, Potri.001G345800, Potri.014G016800, Potri.011G117000, Potri.013G023500, Potri.T042400, Potri.003G133100, Potri.T019600, Potri.016G042500, Potri.001G298200, Potri.003G179700, Potri.010G213000, Potri.003G133600, Potri.014G097000, Potri.008G192300, Potri.012G138700, Potri.015G060200, Potri.008G127600, Potri.004G230100,
Potri.013G028800, Potri.018G076800, Potri.010G241800, Potri.006G201400, Potri.008G011200, Potri.007G029700, Potri.014G050800, Potri.014G090400, Potri.007G067200, Potri.018G128600, Potri.006G170400, Potri.005G215000, Potri.016G064300, Potri.002G177800, Potri.012G144600, Potri.013G032300, Potri.012G115800, Potri.010G119700, Potri.006G240600, Potri.012G038300, Potri.015G105800, Potri.T143800, Potri.012G111100, Potri.011G093300, Potri.006G009200,
Potri.006G002900, Potri.002G045800, Potri.015G019200, Potri.011G068500, Potri.003G215700, Potri.015G125100, Potri.018G039700, Potri.010G041600, Potri.005G235600, Potri.007G109000, Potri.011G126300, Potri.002G246000, Potri.019G037000, Potri.019G130100, Potri.004G152200, Potri.012G017100, Potri.014G160200, Potri.004G031300, Potri.006G016200, Potri.013G115000, Potri.006G047300, Potri.004G231900, Potri.001G395300, Potri.017G089300, Potri.008G174900,
Potri.008G014400, Potri.T017700, Potri.001G301800, Potri.001G057800, Potri.004G147200, Potri.006G169700, Potri.001G350900, Potri.019G125100, Potri.001G298300, Potri.012G081400, Potri.019G107100, Potri.009G121600, Potri.019G059000, Potri.001G015800, Potri.014G018600, Potri.006G153500, Potri.011G124000, Potri.006G145100, Potri.T017300, Potri.005G129800, Potri.010G064400, Potri.002G262700, Potri.008G015700, Potri.007G119500, Potri.001G096500,
Potri.013G009500, Potri.005G082800, Potri.007G106300, Potri.009G147400, Potri.001G341400, Potri.002G172500, Potri.013G106000, Potri.006G273000, Potri.008G062500, Potri.006G106200, Potri.016G014500, Potri.014G152900, Potri.009G026100, Potri.001G388800, Potri.005G037500, Potri.015G076200, Potri.010G195600, Potri.014G122900, Potri.018G031400, Potri.013G081700, Potri.018G095300, Potri.005G114800, Potri.016G033900, Potri.002G119000, Potri.004G005100,
Potri.009G151300, Potri.008G225000, Potri.007G126400, Potri.002G079100, Potri.001G214500, Potri.006G036000, Potri.016G106600, Potri.006G079600, Potri.017G097200, Potri.012G015400, Potri.011G105400, Potri.017G038600, Potri.019G084500, Potri.017G118100, Potri.007G044500, Potri.015G027100, Potri.001G022200, Potri.001G254800, Potri.012G136100, Potri.T117000, Potri.016G142600, Potri.010G080100, Potri.008G160200, Potri.004G213400, Potri.001G020100,
Potri.015G109500, Potri.006G141600, Potri.019G125300, Potri.009G051200, Potri.017G081500, Potri.001G329700, Potri.014G047000, Potri.001G314100, Potri.017G059400, Potri.001G041600, Potri.016G130000, Potri.011G105000, Potri.010G178900, Potri.013G039900, Potri.014G110600, Potri.012G139700, Potri.019G025400, Potri.002G029000, Potri.007G075400, Potri.004G089600, Potri.010G139000, Potri.001G062900, Potri.001G102000, Potri.008G030200, Potri.011G008000,
Potri.003G139600, Potri.015G034900, Potri.001G447300, Potri.009G097700, Potri.005G079200, Potri.012G119400, Potri.013G055900, Potri.019G036500, Potri.001G227600, Potri.008G036900, Potri.014G168800, Potri.018G007100, Potri.019G051600, Potri.T098100, Potri.009G131000, Potri.001G303900, Potri.001G296900, Potri.010G125000, Potri.018G060000, Potri.002G015600, Potri.014G158500, Potri.007G071500, Potri.014G077200, Potri.005G153800, Potri.002G199800,
Potri.001G269800, Potri.009G070100, Potri.011G000300, Potri.011G125400, Potri.014G181600, Potri.012G032300, Potri.004G114900, Potri.016G072400, Potri.003G100800, Potri.008G117300, Potri.014G010400, Potri.017G070500, Potri.006G208400, Potri.007G013300, Potri.001G038800, Potri.014G045200, Potri.004G068000, Potri.003G086000, Potri.003G169100, Potri.001G370300, Potri.001G141800, Potri.009G110200, Potri.010G028100, Potri.002G188300, Potri.004G102700,
Potri.008G166500, Potri.009G004100, Potri.010G019000, Potri.019G013400, Potri.003G060400, Potri.010G073200, Potri.015G087900, Potri.006G141400, Potri.007G034100, Potri.005G253700, Potri.004G161100, Potri.001G258400, Potri.002G260200, Potri.010G227200, Potri.011G049000, Potri.011G131400, Potri.009G096600, Potri.T139500, Potri.011G108100, Potri.004G204300, Potri.019G003800, Potri.014G130000, Potri.001G033200, Potri.012G109100, Potri.001G036100,
Potri.008G040700, Potri.003G212900, Potri.016G076300, Potri.005G098600, Potri.015G003100, Potri.003G076000, Potri.008G052700, Potri.004G157000, Potri.002G047100, Potri.009G056700, Potri.019G017000, Potri.005G192900, Potri.013G143900, Potri.T039500, Potri.002G203200, Potri.005G215900, Potri.013G070000, Potri.001G163700, Potri.009G057600, Potri.010G093300, Potri.005G251900, Potri.007G146000, Potri.013G081800, Potri.014G176500, Potri.018G103600,
Potri.010G242300, Potri.011G167000, Potri.001G082500, Potri.T093800, Potri.004G124300, Potri.018G145100, Potri.T076600, Potri.017G055300, Potri.002G003100, Potri.001G327200, Potri.009G074500, Potri.019G029100, Potri.001G401600, Potri.004G074000, Potri.010G024700, Potri.006G231800, Potri.018G132400, Potri.012G006300, Potri.005G223900, Potri.012G044800, Potri.009G148400, Potri.004G000100, Potri.002G082300, Potri.005G103500, Potri.019G068200,
Potri.013G145300, Potri.016G141100, Potri.008G135900, Potri.004G160200, Potri.005G033700, Potri.001G273100, Potri.004G086700, Potri.010G163700, Potri.013G056400, Potri.019G025700, Potri.009G121900, Potri.010G026200, Potri.019G054700, Potri.005G209700, Potri.002G101200, Potri.017G036700, Potri.006G221600, Potri.012G024700, Potri.007G007000, Potri.008G124900, Potri.010G178800, Potri.001G437800, Potri.017G146200, Potri.001G240300, Potri.010G014700,
Potri.002G114200, Potri.009G009300, Potri.012G094300, Potri.006G156300, Potri.009G169400, Potri.018G053800, Potri.002G139700, Potri.001G022100, Potri.002G180000, Potri.001G413800, Potri.004G108900, Potri.003G144600, Potri.002G141400, Potri.007G040000, Potri.003G147800, Potri.001G093700, Potri.016G041000, Potri.006G170000, Potri.005G162800, Potri.014G068900, Potri.010G169200, Potri.T045200, Potri.001G256300, Potri.002G093300, Potri.010G098500,
Potri.005G259800, Potri.001G297500, Potri.014G164200, Potri.001G001600, Potri.018G006000, Potri.001G133800, Potri.009G055500, Potri.003G078000, Potri.010G174600, Potri.001G001300, Potri.005G166500, Potri.003G004800, Potri.001G145000, Potri.011G090300, Potri.010G085100, Potri.013G046400, Potri.002G243200, Potri.013G130000, Potri.003G101600, Potri.005G017000, Potri.007G088300, Potri.006G243200, Potri.012G022900, Potri.015G088500, Potri.007G053700,
Potri.T008100, Potri.006G124800, Potri.002G118900, Potri.009G046400, Potri.002G024200, Potri.017G042700, Potri.018G136600, Potri.010G001300, Potri.006G035700, Potri.012G041500, Potri.T118000, Potri.006G074900, Potri.009G058900, Potri.002G120300, Potri.002G094200, Potri.018G094900, Potri.008G164300, Potri.002G028800, Potri.007G103800, Potri.001G032900, Potri.011G079200, Potri.006G276900, Potri.005G198800, Potri.006G081700, Potri.019G069900,
Potri.005G128200, Potri.009G068400, Potri.014G060700, Potri.008G012600, Potri.017G126500, Potri.014G155500, Potri.013G148100, Potri.014G063700, Potri.014G166800, Potri.005G151600, Potri.002G209300, Potri.008G202300, Potri.T027900, Potri.001G253000, Potri.015G012800, Potri.002G204400, Potri.010G078000, Potri.003G212500, Potri.006G105300, Potri.T130400, Potri.014G130800, Potri.012G140900, Potri.006G005400, Potri.001G097900, Potri.005G238400,
Potri.003G004600, Potri.007G021000, Potri.017G139200, Potri.001G280700, Potri.008G132700, Potri.006G067200, Potri.006G211000, Potri.006G244400, Potri.001G376500, Potri.015G033500, Potri.008G222600, Potri.007G088100, Potri.001G058800, Potri.005G077600, Potri.001G376700, Potri.001G426000, Potri.015G010000, Potri.T002600, Potri.009G010600, Potri.015G082400, Potri.017G092600, Potri.017G077300, Potri.005G108100, Potri.003G167000, Potri.013G102200,
Potri.008G022900, Potri.014G108600, Potri.001G320000, Potri.T039000, Potri.014G011200, Potri.018G113600, Potri.002G140200, Potri.008G164600, Potri.014G043400, Potri.006G222100, Potri.010G242000, Potri.009G012500, Potri.T045500, Potri.012G123200, Potri.017G119600, Potri.007G007800, Potri.018G098000, Potri.002G110500, Potri.015G050200, Potri.001G387900, Potri.018G126600, Potri.T034600, Potri.001G163300, Potri.003G098200, Potri.003G107400,
Potri.008G115900, Potri.001G388000, Potri.001G402900, Potri.004G206900, Potri.016G011300, Potri.006G014500, Potri.012G065000, Potri.012G111000, Potri.T034300, Potri.002G131600, Potri.013G132900, Potri.018G147900, Potri.016G122000, Potri.002G104400, Potri.012G126000, Potri.010G143000, Potri.003G213600, Potri.001G009100, Potri.001G118000, Potri.014G058800, Potri.018G050500, Potri.012G049700, Potri.T079500, Potri.016G052400, Potri.001G139300,
Potri.T064100, Potri.005G030800, Potri.018G130200, Potri.014G182300, Potri.002G072900, Potri.007G145900, Potri.001G269300, Potri.008G208900, Potri.002G030200, Potri.013G154800, Potri.017G107200, Potri.005G033500, Potri.005G193700, Potri.011G133100, Potri.006G238600, Potri.014G005500, Potri.012G054800, Potri.008G074800, Potri.007G094000, Potri.010G198700, Potri.012G144100, Potri.007G075800, Potri.012G092000, Potri.018G133000, Potri.007G025200,
Potri.T169200, Potri.002G065400, Potri.004G116500, Potri.018G028900, Potri.T104000, Potri.002G049100, Potri.004G022600, Potri.012G021700, Potri.005G124900, Potri.011G166700, Potri.008G171200, Potri.017G002400, Potri.018G149300, Potri.007G020900, Potri.012G046700, Potri.005G185900, Potri.014G025500, Potri.004G193000, Potri.001G000200, Potri.016G111000, Potri.011G080600, Potri.003G220500, Potri.008G120600, Potri.015G078700, Potri.008G031400,
Potri.013G106800, Potri.007G142900, Potri.011G137500, Potri.010G141300, Potri.005G147300, Potri.019G055700, Potri.011G108900, Potri.019G062200, Potri.006G170100, Potri.002G250800, Potri.015G070300, Potri.013G031400, Potri.018G073900, Potri.009G069100, Potri.015G045300, Potri.010G081600, Potri.010G078600, Potri.002G061300, Potri.007G082500, Potri.001G289700, Potri.014G018400, Potri.003G160100, Potri.009G050600, Potri.012G038000, Potri.003G000100,
Potri.017G096900, Potri.T137400, Potri.011G137200, Potri.013G042200, Potri.013G010000, Potri.014G083000, Potri.008G103900, Potri.T162200, Potri.016G060900, Potri.009G129700, Potri.011G071500, Potri.006G190200, Potri.006G000200, Potri.003G046400, Potri.018G004700, Potri.006G188000, Potri.005G177400, Potri.003G066300, Potri.004G177900, Potri.014G140300, Potri.001G142400, Potri.006G144600, Potri.001G254000, Potri.001G085300, Potri.009G014500,
Potri.004G149400, Potri.012G131500, Potri.017G086300, Potri.003G177200, Potri.003G019600, Potri.001G128200, Potri.011G141100, Potri.004G103100, Potri.005G100700, Potri.002G214100, Potri.001G204400, Potri.015G049100, Potri.001G418000, Potri.008G218000, Potri.019G057800, Potri.014G119300, Potri.015G122500, Potri.001G087400, Potri.017G068500, Potri.010G109200, Potri.008G056200, Potri.014G183500, Potri.010G014900, Potri.019G049500, Potri.018G131800,
Potri.019G018800, Potri.006G003000, Potri.014G052800, Potri.003G168500, Potri.006G067400, Potri.004G080600, Potri.010G077300, Potri.012G043300, Potri.008G051100, Potri.005G177600, Potri.002G228100, Potri.001G467600, Potri.016G113500, Potri.010G055100, Potri.016G134500, Potri.006G000300, Potri.004G116000, Potri.001G257100, Potri.009G099300, Potri.013G058200, Potri.001G382300, Potri.002G229900, Potri.010G132500, Potri.001G090000, Potri.015G039800,
Potri.006G090800, Potri.005G022600, Potri.001G099300, Potri.017G055800, Potri.T042600, Potri.001G153500, Potri.014G112800, Potri.004G143200, Potri.003G213000, Potri.006G087400, Potri.004G140600, Potri.007G113800, Potri.010G048400, Potri.009G112700, Potri.011G024700, Potri.010G244100, Potri.001G052500, Potri.010G195200, Potri.011G078200, Potri.018G038400, Potri.001G137900, Potri.005G040800, Potri.004G213500, Potri.016G018700, Potri.007G042300,
Potri.002G098700, Potri.001G103400, Potri.009G051800, Potri.003G061700, Potri.T064300, Potri.014G041700, Potri.017G112400, Potri.001G216200, Potri.019G067600, Potri.018G114000, Potri.014G137700, Potri.004G094200, Potri.009G022400, Potri.009G028600, Potri.002G076900, Potri.002G209600, Potri.002G209500, Potri.001G095900, Potri.012G066900, Potri.017G095100, Potri.001G278200, Potri.014G163500, Potri.009G045000, Potri.014G024400, Potri.005G044900,
Potri.014G073300, Potri.014G021100, Potri.016G007800, Potri.006G071900, Potri.003G215000, Potri.010G184200, Potri.017G122700, Potri.010G039600, Potri.007G146800, Potri.003G144900, Potri.007G061500, Potri.018G055900, Potri.001G445200, Potri.006G048300, Potri.003G146200, Potri.003G210300, Potri.007G068200, Potri.005G052600, Potri.014G149600, Potri.002G188900, Potri.006G169900, Potri.019G017200, Potri.018G067000, Potri.014G133400, Potri.008G044900,
Potri.011G139300, Potri.001G186000, Potri.001G395600, Potri.005G184900, Potri.010G077800, Potri.004G108800, Potri.009G143000, Potri.007G115900, Potri.008G004100, Potri.002G085300, Potri.008G151300, Potri.011G163000, Potri.002G239700, Potri.004G193900, Potri.003G158800, Potri.T093600, Potri.012G010800, Potri.009G002200, Potri.004G005200, Potri.001G046100, Potri.004G062400, Potri.010G112100, Potri.009G055600, Potri.008G008300, Potri.008G000300,
Potri.009G099900, Potri.016G116100, Potri.010G045000, Potri.005G160700, Potri.002G260700, Potri.001G297600, Potri.006G067500, Potri.007G003100, Potri.019G109400, Potri.014G017800, Potri.017G047000, Potri.012G016700, Potri.003G076100, Potri.006G070800, Potri.001G114400, Potri.016G066200, Potri.004G095900, Potri.001G059700, Potri.018G070700, Potri.006G253700, Potri.T079800, Potri.005G229300, Potri.010G026300, Potri.004G047700, Potri.002G009100,
Potri.009G080400, Potri.010G226800, Potri.018G100200, Potri.004G094500, Potri.016G087100, Potri.010G237700, Potri.005G104300, Potri.013G160700, Potri.001G385600, Potri.001G168100, Potri.002G088200, Potri.015G092300, Potri.016G017900, Potri.008G188900, Potri.004G180900, Potri.009G036600, Potri.011G158000, Potri.016G137700, Potri.007G064500, Potri.004G099600, Potri.T091500, Potri.012G145100, Potri.018G125500, Potri.008G184000, Potri.012G069300,
Potri.001G095800, Potri.016G064100, Potri.013G104700, Potri.001G407400, Potri.012G027800, Potri.013G030600, Potri.004G181100, Potri.003G060700, Potri.001G341300, Potri.001G137200, Potri.004G028700, Potri.012G136700, Potri.010G045600, Potri.003G078100, Potri.004G179600, Potri.018G054000, Potri.004G058900, Potri.010G064800, Potri.008G212700, Potri.014G093300, Potri.005G092000, Potri.019G003000, Potri.001G007200, Potri.007G064400, Potri.T150300,
Potri.001G294800, Potri.006G281200, Potri.019G050200, Potri.004G059200, Potri.001G076000, Potri.006G106800, Potri.006G275000, Potri.011G150000, Potri.001G208800, Potri.017G047300, Potri.010G097500, Potri.007G077600, Potri.019G005700, Potri.010G099500, Potri.T118300, Potri.010G248500, Potri.009G169900, Potri.012G034300, Potri.010G109600, Potri.018G095800, Potri.001G341800, Potri.011G100100, Potri.016G049200, Potri.004G015000, Potri.003G104900,
Potri.003G070300, Potri.014G190000, Potri.004G068300, Potri.014G036600, Potri.003G033300, Potri.004G139000, Potri.007G088400, Potri.001G346900, Potri.018G017500, Potri.013G150500, Potri.001G126400, Potri.016G071500, Potri.006G177500, Potri.001G137000

Regulon: Potri.007G067600 targets
